Protein lipoylation via endogenous pathway in Saccharomonospora amisosensis

Class: Protein modification. Proteins placed by automatic annotation (unreviewed entries).

Sub-pathway: protein N(6)-(lipoyl)lysine from octanoyl-[acyl-carrier-protein]
Step 1 of 2: lipoyl(octanoyl) transferase (EC 2.3.1.181). Genes: lipB (FHU38_003851, A0A7X5UTB9)
  octanoyl-[ACP] + L-lysyl-[protein] = N(6)-octanoyl-L-lysyl-[protein] + holo-[ACP] + H(+) [RHEA:17665]
Step 2 of 2: lipoyl synthase (EC 2.8.1.8). Genes: lipA (FHU38_003856, A0A7X5ZS38)
  [[Fe-S] cluster scaffold protein carrying a second [4Fe-4S](2+) cluster] + N(6)-octanoyl-L-lysyl-[protein] + 2 oxidized [2Fe-2S]-[ferredoxin] + 2 S-adenosyl-L-methionine + 4 H(+) = [[Fe-S] cluster scaffold protein] + N(6)-[(R)-dihydrolipoyl]-L-lysyl-[protein] + 4 Fe(3+) + 2 hydrogen sulfide + 2 5'-deoxyadenosine + 2 L-methionine + 2 reduced [2Fe-2S]-[ferredoxin] [RHEA:16585]
